Hepatocellular carcinoma - Odobenus rosmarus divergens (Pacific walrus)
KEGG pathway oro05225
Organism: Odobenus rosmarus divergens (Pacific walrus) (Eukaryotes > Animals > Mammals > Carnivora)
Genes are placed on KEGG's reference pathway by orthology. The organism may not use every step.
Class: Human Diseases > Cancer: specific types

Hepatocellular carcinoma (HCC) is a major type of primary liver cancer and one of the rare human neoplasms etiologically linked to viral factors. It has been shown that, after HBV/HCV infection and alcohol or aflatoxin B1 exposure, genetic and epigenetic changes occur. The recurrent mutated genes were found to be highly enriched in multiple key driver signaling processes, including telomere maintenance, TP53, cell cycle regulation, the Wnt/beta-catenin pathway (CTNNB1 and AXIN1), the phosphatidylinositol-3 kinase (PI3K)/AKT/mammalian target of rapamycin (mTOR) pathway. Recent studies using whole-exome sequencing have revealed recurrent mutations in new driver genes involved in the chromatin remodelling (ARID1A and ARID2) and the oxidative stress (NFE2L2) pathways.

## Interactions and regulation (reference wiring, genes placed by orthology)
TGFA activates EGFR.
EGFR activates SHC1 group (SHC1, SHC2, SHC3, SHC4) and PIK3CA group (PIK3CA, PIK3CB, PIK3CD, PIK3R1, PIK3R2, PIK3R3).
EGFR indirectly activates PLCG1/PLCG2.
SHC1 group activates GRB2.
GRB2 activates SOS1/SOS2.
SOS1/SOS2 activates HRAS group (HRAS, KRAS, NRAS, 101367134 [HRAS]).
HRAS group activates ARAF/BRAF/RAF1.
ARAF/BRAF/RAF1 activates MAP2K1/MAP2K2 by phosphorylation.
MAP2K1/MAP2K2 activates MAPK1/MAPK3 by phosphorylation.
PLCG1/PLCG2 activates D-myo-Inositol 1,4,5-trisphosphate and Diacylglycerol.
Diacylglycerol activates PRKCA/PRKCB/PRKCG.
PRKCA/PRKCB/PRKCG activates ELK1.
PIK3CA group activates Phosphatidylinositol-3,4,5-trisphosphate.
Phosphatidylinositol-3,4,5-trisphosphate activates AKT2/AKT3/AKT1.
AKT2/AKT3/AKT1 indirectly activates MTOR.
AKT2/AKT3/AKT1 inhibits BAD.
BAD inhibits BCL2L1.
MTOR activates RPS6KB1/RPS6KB2.
Calcium cation activates PRKCA/PRKCB/PRKCG.
RB1 has lost its interaction with E2F1/E2F2/E2F3.
IGF2 activates IGF1R.
IGF1R activates SHC1 group and PIK3CA group.
TERT activates DNA.
PTEN has lost its interaction with Phosphatidylinositol-3,4,5-trisphosphate.
TP53 has lost its interaction with CDKN1A, GADD45B/GADD45G/GADD45A, BAX, BAK1, DDB2 and POLK.
The complex of CDK4/CDK6 + CCND1 phosphorylates RB1.
RB1 dissociates from E2F1/E2F2/E2F3.
TGFB1/TGFB2/TGFB3 activates the complex of TGFBR1 + TGFBR2.
The complex of TGFBR1 + TGFBR2 has lost its interaction with SMAD2/SMAD3.
SMAD2/SMAD3 binds SMAD4.
WNT1 group (WNT1, WNT2, WNT2B, WNT3, WNT3A, WNT4, WNT5B, WNT5A, WNT6, WNT7A, WNT7B, WNT8B, WNT8A, WNT9B, WNT9A, WNT10B, WNT10A, WNT11, WNT16) activates the complex of LRP6/LRP5 + FZD7 group (FZD7, FZD1, FZD2, FZD3, FZD4, FZD8, FZD5, FZD6, FZD9, FZD10).
FZD7 group activates DVL1/DVL2/DVL3.
DVL1/DVL2/DVL3 binds FRAT1/FRAT2.
DVL1/DVL2/DVL3 inhibits GSK3B.
Superoxide inhibits KEAP1.
KEAP1 inhibits NFE2L2.
Acrolein inhibits KEAP1.
Hydroperoxyl radical inhibits KEAP1.
4-Hydroxynonenal inhibits KEAP1.
The complex of AXIN1/AXIN2 + APC/APC2 + GSK3B inhibits the complex of CSNK1A1 + CTNNB1 by phosphorylation.
Hydrogen peroxide inhibits KEAP1.
Nitric oxide inhibits KEAP1.
CTNNB1 activates TCF7 group (TCF7, TCF7L1, TCF7L2, LEF1).
TCF7 group induces expression of MYC and CCND1.
Hydroxyl radical inhibits KEAP1.
NFE2L2 induces expression of HMOX1, NQO1, MGST3 group (MGST3, GSTM3, MGST2, GSTA4, GSTO1, GSTO2, MGST1, 101375310 [GST], 101376063 [GST], 101377307 [GST], 101377598 [GST], 101377874 [GST], 101378163 [GST], 101379260 [GST], 101379552 [GST], 101363382 [GSTP], 101363675 [GSTP]) and TXNRD3/TXNRD2/TXNRD1.
HGF activates MET.
MET activates GRB2 and GAB1.
GAB1 activates PIK3CA group.
AKT2/AKT3/AKT1 inhibits BAD by phosphorylation.
The complex of ARID1B/ARID1A + ACTB + PHF10/DPF3/DPF1 + ACTL6A/ACTL6B + SMARCD2 group (SMARCD2, SMARCD1, 101367574 [SMARCD], 101386898 [SMARCD]) + SMARCE1/101365279 [SMARCE1]/101379696 [SMARCE1] binds the complex of SMARCB1 + SMARCC2/SMARCC1 + SMARCA2/SMARCA4.
The complex of SMARCB1 + SMARCC2/SMARCC1 + SMARCA2/SMARCA4 binds the complex of ARID2 + PBRM1 + SMARCE1/101365279 [SMARCE1]/101379696 [SMARCE1] + BRD7 + ACTB + ACTL6A/ACTL6B + SMARCD2 group + PHF10/DPF3/DPF1.

## Genes
WNT2 (101364222): protein Wnt-2 [K00182]
WNT2B (101373643): protein Wnt-2b [K00182]
WNT3 (101374826): proto-oncogene Wnt-3 [K00312]
WNT3A (101381764): protein Wnt-3a [K00312]
NQO1 (101379965): NAD(P)H dehydrogenase [quinone] 1 [K00355; EC 1.6.5.2]
WNT4 (101365138): protein Wnt-4 isoform X1 [K00408]
WNT5B (101364119): protein Wnt-5b [K00444]
WNT5A (101378764): protein Wnt-5a isoform X1 [K00444]
WNT6 (101374890): protein Wnt-6 [K00445]
HMOX1 (101364369): heme oxygenase 1 [K00510; EC 1.14.14.18]
WNT7A (101381717): protein Wnt-7a [K00572]
WNT7B (101386348): protein Wnt-7b isoform X1 [K00572]
WNT8B (101365801): protein Wnt-8b [K00714]
WNT8A (101370196): protein Wnt-8a [K00714]
MGST3 (101364329): microsomal glutathione S-transferase 3 [K00799; EC 2.5.1.18]
GSTM3 (101365935): glutathione S-transferase Mu 3 [K00799; EC 2.5.1.18]
MGST2 (101368726): microsomal glutathione S-transferase 2 [K00799; EC 2.5.1.18]
101375310: glutathione S-transferase A2 [K00799; EC 2.5.1.18]
GSTA4 (101375600): glutathione S-transferase A4 [K00799; EC 2.5.1.18]
101376063: LOW QUALITY PROTEIN: glutathione S-transferase Mu 1 [K00799; EC 2.5.1.18]
GSTO1 (101376323): glutathione S-transferase omega-1 isoform X1 [K00799; EC 2.5.1.18]
GSTO2 (101376797): glutathione S-transferase omega-2 isoform X1 [K00799; EC 2.5.1.18]
MGST1 (101377040): microsomal glutathione S-transferase 1 [K00799; EC 2.5.1.18]
101377307: glutathione S-transferase theta-1-like [K00799; EC 2.5.1.18]
101377598: glutathione S-transferase theta-4 [K00799; EC 2.5.1.18]
101377874: glutathione S-transferase theta-1 isoform X1 [K00799; EC 2.5.1.18]
101378163: glutathione S-transferase theta-1-like isoform X1 [K00799; EC 2.5.1.18]
101379260: glutathione S-transferase A1-like [K00799; EC 2.5.1.18]
101379552: LOW QUALITY PROTEIN: glutathione S-transferase-like [K00799; EC 2.5.1.18]
PIK3CA (101370689): phosphatidylinositol 4,5-bisphosphate 3-kinase catalytic subunit alpha isoform [K00922; EC 2.7.1.153]
PIK3CB (101385241): phosphatidylinositol 4,5-bisphosphate 3-kinase catalytic subunit beta isoform isoform X1 [K00922; EC 2.7.1.153]
PIK3CD (101385267): phosphatidylinositol 4,5-bisphosphate 3-kinase catalytic subunit delta isoform [K00922; EC 2.7.1.153]
WNT9B (101375113): protein Wnt-9b [K01064]
WNT9A (101377699): protein Wnt-9a [K01064]
PTEN (101367385): phosphatidylinositol 3,4,5-trisphosphate 3-phosphatase and dual-specificity protein phosphatase PTEN [K01110; EC 3.1.3.16, 3.1.3.48, 3.1.3.67]
PLCG1 (101380728): 1-phosphatidylinositol 4,5-bisphosphate phosphodiesterase gamma-1 isoform X2 [K01116; EC 3.1.4.11]
WNT10B (101370799): protein Wnt-10b [K01357]
WNT10A (101375180): protein Wnt-10a [K01357]
WNT11 (101386420): protein Wnt-11 [K01384]
WNT16 (101381671): protein Wnt-16 [K01558]
APC (101371790): adenomatous polyposis coli protein isoform X1 [K02085]
APC2 (101372249): adenomatous polyposis coli protein 2 [K02085]
CDK4 (101362330): cyclin-dependent kinase 4 isoform X1 [K02089; EC 2.7.11.22]
CDK6 (101378405): cyclin-dependent kinase 6 [K02091; EC 2.7.11.22]
CTNNB1 (101378737): catenin beta-1 isoform X1 [K02105]
AXIN1 (101375084): axin-1 [K02157]
BAD (101375422): bcl2-associated agonist of cell death [K02158]
BAX (101371652): apoptosis regulator BAX isoform X1 [K02159]
FZD2 (101368846): frizzled-2 [K02235]
FZD3 (101377153): frizzled-3 [K02329]
DVL1 (101362760): segment polarity protein dishevelled homolog DVL-1 isoform X1 [K02353]
DVL2 (101375453): segment polarity protein dishevelled homolog DVL-2 isoform X1 [K02353]
DVL3 (101380123): segment polarity protein dishevelled homolog DVL-3 isoform X1 [K02353]
FZD4 (101374073): frizzled-4 [K02354]
FZD8 (101364672): frizzled-8 [K02375]
FZD5 (101381761): frizzled-5 [K02375]
FZD6 (101378848): frizzled-6 isoform X1 [K02376]
FZD7 (101381417): frizzled-7 [K02432]
FZD1 (101383526): frizzled-1 [K02432]
TCF7 (101376237): transcription factor 7 isoform X3 [K02620]
PIK3R1 (101370100): phosphatidylinositol 3-kinase regulatory subunit alpha isoform X1 [K02649]
PIK3R2 (101371800): phosphatidylinositol 3-kinase regulatory subunit beta [K02649]
PIK3R3 (101374787): phosphatidylinositol 3-kinase regulatory subunit gamma [K02649]
PRKCA (101386060): protein kinase C alpha type [K02677; EC 2.7.11.13]
101367134: GTPase HRas-like [K02833]
HRAS (101372786): GTPase HRas isoform X1 [K02833]
FZD9 (101368911): frizzled-9 [K02842]
FZD10 (101371262): frizzled-10 [K02842]
LRP6 (101385538): low-density lipoprotein receptor-related protein 6 isoform X1 [K03068]
LRP5 (101386248): low-density lipoprotein receptor-related protein 5 [K03068]
FRAT1 (101365631): proto-oncogene FRAT1 [K03069]
GSK3B (101365718): glycogen synthase kinase-3 beta isoform X1 [K03083; EC 2.7.11.26]
FRAT2 (101370444): GSK-3-binding protein FRAT2 [K03096]
SOS1 (101369947): son of sevenless homolog 1 isoform X1 [K03099]
SOS2 (101385114): son of sevenless homolog 2 isoform X1 [K03099]
WNT1 (101370511): proto-oncogene Wnt-1 [K03209]
POLK (101367509): DNA polymerase kappa [K03511; EC 2.7.7.7]
EGFR (101386858): epidermal growth factor receptor isoform X2 [K04361; EC 2.7.10.1]
GRB2 (101362094): growth factor receptor-bound protein 2 isoform X1 [K04364]
BRAF (101377465): serine/threonine-protein kinase B-raf [K04365; EC 2.7.11.1]
RAF1 (101372149): RAF proto-oncogene serine/threonine-protein kinase isoform X2 [K04366; EC 2.7.11.1]
MAP2K1 (101365373): dual specificity mitogen-activated protein kinase kinase 1 isoform X1 [K04368; EC 2.7.12.2]
MAP2K2 (101376586): dual specificity mitogen-activated protein kinase kinase 2 [K04369; EC 2.7.12.2]
MAPK1 (101372573): mitogen-activated protein kinase 1 isoform X1 [K04371; EC 2.7.11.24]
MAPK3 (101382213): mitogen-activated protein kinase 3 isoform X1 [K04371; EC 2.7.11.24]
ELK1 (101373422): ETS domain-containing protein Elk-1 [K04375]
MYC (101369253): myc proto-oncogene protein [K04377]
AXIN2 (101362548): axin-2 isoform X1 [K04385]
TGFBR2 (101364575): TGF-beta receptor type-2 [K04388; EC 2.7.11.30]
GADD45B (101363875): growth arrest and DNA damage-inducible protein GADD45 beta [K04402]
GADD45G (101374334): growth arrest and DNA damage-inducible protein GADD45 gamma [K04402]
GADD45A (101374376): growth arrest and DNA damage-inducible protein GADD45 alpha isoform X1 [K04402]
TP53 (101362427): cellular tumor antigen p53 [K04451]
AKT2 (101374757): RAC-beta serine/threonine-protein kinase isoform X1 [K04456; EC 2.7.11.1]
AKT3 (101382320): RAC-gamma serine/threonine-protein kinase isoform X1 [K04456; EC 2.7.11.1]
AKT1 (101383166): RAC-alpha serine/threonine-protein kinase isoform X1 [K04456; EC 2.7.11.1]
TCF7L1 (101382778): transcription factor 7-like 1 [K04490]
TCF7L2 (101385846): transcription factor 7-like 2 isoform X3 [K04491]
LEF1 (101372325): lymphoid enhancer-binding factor 1 isoform X2 [K04492]
SMAD2 (101385419): mothers against decapentaplegic homolog 2 isoform X1 [K04500]
SMAD4 (101374152): mothers against decapentaplegic homolog 4 [K04501]
CCND1 (101371532): G1/S-specific cyclin-D1 [K04503]
BCL2L1 (101380440): bcl-2-like protein 1 isoform X1 [K04570]
TGFBR1 (101379465): TGF-beta receptor type-1 isoform X2 [K04674; EC 2.7.11.30]
RPS6KB1 (101365998): ribosomal protein S6 kinase beta-1 isoform X1 [K04688; EC 2.7.11.1]
RPS6KB2 (101381996): ribosomal protein S6 kinase beta-2 isoform X2 [K04688; EC 2.7.11.1]
IGF1R (101386211): insulin-like growth factor 1 receptor [K05087; EC 2.7.10.1]
MET (101365730): hepatocyte growth factor receptor [K05099; EC 2.7.10.1]
HGF (101373766): hepatocyte growth factor isoform X1 [K05460]
NFE2L2 (101384719): nuclear factor erythroid 2-related factor 2 isoform X1 [K05638]
ACTB (101375328): actin, cytoplasmic 1 isoform X2 [K05692]
PLCG2 (101378505): 1-phosphatidylinositol 4,5-bisphosphate phosphodiesterase gamma-2 [K05859; EC 3.1.4.11]
SHC1 (101373821): SHC-transforming protein 1 isoform X2 [K06279]
RB1 (101386367): retinoblastoma-associated protein [K06618]
E2F3 (101371945): transcription factor E2F3 isoform X1 [K06620]
CDKN1A (101375107): cyclin-dependent kinase inhibitor 1 [K06625]
MTOR (101363844): LOW QUALITY PROTEIN: serine/threonine-protein kinase mTOR [K07203; EC 2.7.11.1]
KRAS (101370458): GTPase KRas isoform X2 [K07827]
NRAS (101363525): GTPase NRas [K07828]
TGFA (101384783): protransforming growth factor alpha isoform X1 [K08774]
ARAF (101372839): serine/threonine-protein kinase A-Raf [K08845; EC 2.7.11.1]
CSNK1A1 (101371693): casein kinase I isoform alpha isoform X2 [K08957; EC 2.7.11.1]
E2F2 (101368301): transcription factor E2F2 [K09389]
GAB1 (101380995): GRB2-associated-binding protein 1 [K09593]
DDB2 (101378738): DNA damage-binding protein 2 isoform X1 [K10140]
KEAP1 (101378046): kelch-like ECH-associated protein 1 [K10456]
TERT (101386324): telomerase reverse transcriptase isoform X1 [K11126; EC 2.7.7.49]
ACTL6A (101368326): actin-like protein 6A isoform X1 [K11340]
SMARCA2 (101379289): probable global transcription activator SNF2L2 [K11647; EC 5.6.2.-]
SMARCA4 (101383466): transcription activator BRG1 isoform X2 [K11647; EC 5.6.2.-]
SMARCB1 (101375368): SWI/SNF-related matrix-associated actin-dependent regulator of chromatin subfamily B member 1 isoform X1 [K11648]
SMARCC2 (101363225): SWI/SNF complex subunit SMARCC2 isoform X1 [K11649]
SMARCC1 (101377867): SWI/SNF complex subunit SMARCC1 [K11649]
101367574: SWI/SNF-related matrix-associated actin-dependent regulator of chromatin subfamily D member 3-like [K11650]
SMARCD2 (101372302): SWI/SNF-related matrix-associated actin-dependent regulator of chromatin subfamily D member 2 [K11650]
SMARCD1 (101385991): SWI/SNF-related matrix-associated actin-dependent regulator of chromatin subfamily D member 1 isoform X1 [K11650]
101386898: SWI/SNF-related matrix-associated actin-dependent regulator of chromatin subfamily D member 3 isoform X1 [K11650]
101365279: LOW QUALITY PROTEIN: SWI/SNF-related matrix-associated actin-dependent regulator of chromatin subfamily E member 1-like [K11651]
SMARCE1 (101379571): LOW QUALITY PROTEIN: SWI/SNF-related matrix-associated actin-dependent regulator of chromatin subfamily E member 1 [K11651]
101379696: LOW QUALITY PROTEIN: SWI/SNF-related matrix-associated actin-dependent regulator of chromatin subfamily E member 1-like [K11651]
ACTL6B (101378343): actin-like protein 6B [K11652]
ARID1B (101369830): AT-rich interactive domain-containing protein 1B [K11653]
ARID1A (101373123): AT-rich interactive domain-containing protein 1A isoform X1 [K11653]
BRD7 (101375680): bromodomain-containing protein 7 [K11723]
PBRM1 (101364636): protein polybromo-1 isoform X1 [K11757]
ARID2 (101376691): AT-rich interactive domain-containing protein 2 [K11765]
TGFB1 (101385166): transforming growth factor beta-1 [K13375]
TGFB2 (101380860): transforming growth factor beta-2 isoform X1 [K13376]
TGFB3 (101364584): transforming growth factor beta-3 [K13377]
IGF2 (101384061): LOW QUALITY PROTEIN: insulin-like growth factor II [K13769]
BAK1 (101380231): bcl-2 homologous antagonist/killer [K14021]
SHC2 (101384118): SHC-transforming protein 2 [K17447]
SHC3 (101375500): SHC-transforming protein 3 [K17448]
SHC4 (101375729): SHC-transforming protein 4 [K17449]
E2F1 (101366721): transcription factor E2F1 [K17454]
PRKCB (101380879): protein kinase C beta type isoform X1 [K19662; EC 2.7.11.13]
PRKCG (101363254): protein kinase C gamma type isoform X1 [K19663; EC 2.7.11.13]
TXNRD3 (101375144): thioredoxin reductase 3 isoform X1 [K22182; EC 1.8.1.9]
TXNRD2 (101380068): thioredoxin reductase 2, mitochondrial [K22182; EC 1.8.1.9]
TXNRD1 (101386257): thioredoxin reductase 1, cytoplasmic [K22182; EC 1.8.1.9]
PHF10 (101381793): BRG1-associated factor 45A [K22197]
DPF3 (101366195): zinc finger protein DPF3 [K22198]
DPF1 (101368115): zinc finger protein neuro-d4 isoform X2 [K22198]
SMAD3 (101367515): mothers against decapentaplegic homolog 3 [K23605]
101363382: glutathione S-transferase P [K23790; EC 2.5.1.18]
101363675: glutathione S-transferase P-like [K23790; EC 2.5.1.18]
